MapMan bin: RNA biosynthesis > transcriptional regulation > transcription factor (ARR-B)
Species: Prasinoderma coloniale
Database: MapMan bin assignment (PLAZA 5.0)
Identifier: 15.5.23
Parent bin: RNA biosynthesis > transcriptional regulation

Genes assigned to this bin (3):
- PRCOL_00000404
- PRCOL_00002898
- PRCOL_00003024
